DNA replication in Desulfovibrio ferrophilus

Class: Genetic information processing. Proteins placed by automatic annotation (unreviewed entries).

Member: ribonucleoside-diphosphate reductase (EC 1.17.4.1). Genes: DFE_2835 (A0A2Z6B260)
  a 2'-deoxyribonucleoside 5'-diphosphate + [thioredoxin]-disulfide + H2O = a ribonucleoside 5'-diphosphate + [thioredoxin]-dithiol [RHEA:23252]
